Arginine and proline metabolism - Scomber scombrus (Atlantic mackerel)
KEGG pathway ssco00330
Organism: Scomber scombrus (Atlantic mackerel) (Eukaryotes > Animals > Fishes > other Teleostei)
Projected from a reference pathway through KEGG orthologs, so not all of it need apply to this organism.
Class: Metabolism > Amino acid metabolism

Proline metabolism (module M00972, complete in this genome):
1) L-Ornithine <=> L-Glutamate 5-semialdehyde. L-Ornithine + 2-Oxoglutarate <=> L-Glutamate 5-semialdehyde + L-Glutamate (R00667, EC 2.6.1.13). Catalysed by ornithine--oxo-acid transaminase: oat (134003541).
2) L-Glutamate 5-semialdehyde <=> (S)-1-Pyrroline-5-carboxylate. L-Glutamate 5-semialdehyde <=> (S)-1-Pyrroline-5-carboxylate + H2O (R03314). Non-enzymatic.
3) (S)-1-Pyrroline-5-carboxylate <=> L-Proline. L-Proline + NAD+ <=> (S)-1-Pyrroline-5-carboxylate + NADH + H+ (R01248, EC 1.5.1.2). Catalysed by pyrroline-5-carboxylate reductase: pycr3 (133984732), pycr1b (133988517), pycr1a (133999774). Alternatively: L-Proline + NADP+ <=> (S)-1-Pyrroline-5-carboxylate + NADPH + H+ (R01251, EC 1.5.1.2). Catalysed by pyrroline-5-carboxylate reductase: pycr3, pycr1b, pycr1a.
4) L-Proline => (S)-1-Pyrroline-5-carboxylate. L-Proline + Quinone <=> (S)-1-Pyrroline-5-carboxylate + Hydroquinone (R01253, EC 1.5.5.2). Catalysed by proline dehydrogenase: prodhb (133979108), prodha (133995259).

Creatine pathway (module M00047, complete in this genome):
1) L-Arginine <=> Guanidinoacetate. L-Arginine + Glycine <=> L-Ornithine + Guanidinoacetate (R00565, EC 2.1.4.1). Catalysed by glycine amidinotransferase: gatm (133978070).
2) Guanidinoacetate => Creatine. S-Adenosyl-L-methionine + Guanidinoacetate <=> S-Adenosyl-L-homocysteine + Creatine (R01883, EC 2.1.1.2). Catalysed by guanidinoacetate N-methyltransferase: gamt (133984576).
3) Creatine => Phosphocreatine. ATP + Creatine <=> ADP + Phosphocreatine (R01881, EC 2.7.3.2). Catalysed by creatine kinase: 133978507, ckmt1 (133981428), ckmt2a (133995156), 133997180, ckba (134000617); creatine kinase M-type: ckmb (133980902), zgc:172076 (133987459), ckma (133994603).
4) Phosphocreatine => Creatinine. Phosphocreatine <=> Creatinine + Orthophosphate (R07420). Non-enzymatic.

Proline biosynthesis, glutamate => proline (module M00015, complete in this genome):
1) L-Glutamate => L-Glutamyl 5-phosphate. ATP + L-Glutamate <=> ADP + L-Glutamyl 5-phosphate (R00239, EC 2.7.2.11). Catalysed by delta-1-pyrroline-5-carboxylate synthetase: 133992345, aldh18a1 (134003460).
2) L-Glutamyl 5-phosphate => L-Glutamate 5-semialdehyde. L-Glutamate 5-semialdehyde + Orthophosphate + NADP+ <=> L-Glutamyl 5-phosphate + NADPH + H+ (R03313, EC 1.2.1.41). Catalysed by delta-1-pyrroline-5-carboxylate synthetase: 133992345, aldh18a1.
3) L-Glutamate 5-semialdehyde <=> (S)-1-Pyrroline-5-carboxylate. L-Glutamate 5-semialdehyde <=> (S)-1-Pyrroline-5-carboxylate + H2O (R03314). Non-enzymatic.
4) (S)-1-Pyrroline-5-carboxylate <=> L-Proline. Reaction R01251 (pycr3, pycr1b, pycr1a), as in step 3 of module M00972.

Polyamine biosynthesis, arginine => ornithine => putrescine (module M00134, complete in this genome):
1) L-Arginine => L-Ornithine. L-Arginine + H2O <=> L-Ornithine + Urea (R00551, EC 3.5.3.1). Catalysed by arginase: arg2 (134000683), arg1 (134003404).
2) L-Ornithine => Putrescine. L-Ornithine <=> Putrescine + CO2 (R00670, EC 4.1.1.17). Catalysed by ornithine decarboxylase: 134000051, 134000052, odc1 (134000773).

GABA biosynthesis, eukaryotes, putrescine => GABA (module M00135, complete in this genome):
1) Putrescine => N-Acetylputrescine. Reaction R01156. No gene is listed for this step.
2) N-Acetylputrescine => N4-Acetylaminobutanal. N-Acetylputrescine + H2O + Oxygen <=> N4-Acetylaminobutanal + Ammonia + Hydrogen peroxide (R04025, EC 1.4.3.4). Catalysed by monoamine oxidase: maoa (133992742), si:ch211-127i16.2 (133995780).
3) N4-Acetylaminobutanal => 4-Acetamidobutanoate. N4-Acetylaminobutanal + NAD+ + H2O <=> 4-Acetamidobutanoate + NADH + H+ (R05050, EC 1.2.1.3). Catalysed by aldehyde dehydrogenase (NAD+): 133980394, 133980396, 133982847, aldh3a2b (133993693), aldh16a1 (134000097); aldehyde dehydrogenase family 9 member A1: aldh9a1a.1 (133984320), aldh9a1b (133990261); aldehyde dehydrogenase family 7 member A1: aldh7a1 (133984779).
4) 4-Acetamidobutanoate => 4-Aminobutanoate. Reaction R01987. No gene is listed for this step.

Polyamine biosynthesis, arginine => agmatine => putrescine => spermidine (module M00133, partly present):
1) L-Arginine => Agmatine. Reaction R00566. No gene is listed for this step.
2) Agmatine => Putrescine. Reaction R01157. No gene is listed for this step.
3) New starting compound: S-Adenosyl-L-methionine => S-Adenosylmethioninamine. S-Adenosyl-L-methionine + H+ <=> S-Adenosylmethioninamine + CO2 (R00178, EC 4.1.1.50). Catalysed by S-adenosylmethionine decarboxylase: amd1 (133997475).
4) S-Adenosylmethioninamine + Putrescine => Spermidine. S-Adenosylmethioninamine + Putrescine <=> 5'-Methylthioadenosine + Spermidine (R01920, EC 2.5.1.16). Catalysed by spermidine synthase: srm (133988018).

Further reactions:
* L-Glutamate 5-semialdehyde => L-Glutamate. L-Glutamate 5-semialdehyde + NADP+ + H2O <=> L-Glutamate + NADPH + H+ (R13148, EC 1.2.1.88). Catalysed by 1-pyrroline-5-carboxylate dehydrogenase: aldh4a1 (133977582).
* L-Arginine => N(omega)-Hydroxyarginine. L-Arginine + Oxygen + NADPH + H+ <=> N(omega)-Hydroxyarginine + NADP+ + H2O (R00558, EC 1.14.13.39). Catalysed by nitric-oxide synthase, brain: nos1 (133978660).
* N(omega)-Hydroxyarginine => Nitric oxide. NADPH + 2 N(omega)-Hydroxyarginine + 2 Oxygen + H+ <=> NADP+ + 2 Nitric oxide + 2 L-Citrulline + 2 H2O (R00111, EC 1.14.13.39). Catalysed by nitric-oxide synthase, brain: nos1.
* 4-Guanidinobutanoate <=> 4-Aminobutanoate. 4-Guanidinobutanoate + H2O <=> 4-Aminobutanoate + Urea (R01990, EC 3.5.3.7). Catalysed by taurocyamine/4-guanidinobutanoate/3-guanidinopropanoate hydrolase: agmat (133987560).
* 4-Aminobutanoate => 4-Guanidinobutanoate. L-Arginine + 4-Aminobutanoate <=> L-Ornithine + 4-Guanidinobutanoate (R01989, EC 2.1.4.1). Catalysed by glycine amidinotransferase: gatm.
* 4-Aminobutanoate => Homocarnosine. Homocarnosine + H2O <=> 4-Aminobutanoate + L-Histidine (R01992, EC 3.4.13.18). Catalysed by cytosolic nonspecific dipeptidase: cndp2 (133996612).
* Putrescine => 4-Aminobutyraldehyde. Putrescine + Oxygen + H2O <=> 4-Aminobutyraldehyde + Ammonia + Hydrogen peroxide (R01151, EC 1.4.3.22). Catalysed by diamine oxidase: aoc1 (134002608).
* 4-Aminobutyraldehyde => 4-Aminobutanoate. 4-Aminobutyraldehyde + NADP+ + H2O <=> 4-Aminobutanoate + NADPH + H+ (R01986, EC 1.2.1.3). Catalysed by aldehyde dehydrogenase (NAD+): 133980394, 133980396, 133982847, aldh3a2b, aldh16a1; aldehyde dehydrogenase family 9 member A1: aldh9a1a.1, aldh9a1b; aldehyde dehydrogenase family 7 member A1: aldh7a1.
* 4-Aminobutyraldehyde => 4-Aminobutanoate. 4-Aminobutyraldehyde + NAD+ + H2O <=> 4-Aminobutanoate + NADH + H+ (R02549, EC 1.2.1.3). Catalysed by aldehyde dehydrogenase (NAD+): 133980394, 133980396, 133982847, aldh3a2b, aldh16a1; aldehyde dehydrogenase family 9 member A1: aldh9a1a.1, aldh9a1b; aldehyde dehydrogenase family 7 member A1: aldh7a1.
* Putrescine => N-Acetylputrescine. Acetyl-CoA + Putrescine <=> CoA + N-Acetylputrescine (R01154, EC 2.3.1.57). Catalysed by diamine N-acetyltransferase: sat2b (133993905), 133994260, 134002489, sat2a.1 (134005984), 134005985, 134005987, 134005988.
* S-Adenosylmethioninamine + Spermidine => Spermine. S-Adenosylmethioninamine + Spermidine <=> 5'-Methylthioadenosine + Spermine (R02869, EC 2.5.1.22). Catalysed by spermine synthase: sms (133993901).
* Spermine => Spermidine. Spermine + Oxygen + H2O <=> Spermidine + 3-Aminopropanal + Hydrogen peroxide (R09076, EC 1.5.3.16). Catalysed by spermine oxidase: smox (133992163).
* L-Glutamate 5-semialdehyde => L-Glutamate. L-Glutamate 5-semialdehyde + NAD+ + H2O <=> L-Glutamate + NADH + H+ (R00245, EC 1.2.1.88). Catalysed by 1-pyrroline-5-carboxylate dehydrogenase: aldh4a1.
* (S)-1-Pyrroline-5-carboxylate => L-Glutamate. (S)-1-Pyrroline-5-carboxylate + NAD+ + 2 H2O <=> L-Glutamate + NADH + H+ (R00707, EC 1.2.1.88). Catalysed by 1-pyrroline-5-carboxylate dehydrogenase: aldh4a1.
* L-Proline => Hydroxyproline. L-Proline + 2-Oxoglutarate + Oxygen <=> Hydroxyproline + Succinate + CO2 (R01252, EC 1.14.11.2). Catalysed by prolyl 4-hydroxylase: p4ha3 (133980867), p4ha1b (133991987), 133993806, 134003399.
* Hydroxyproline => L-1-Pyrroline-3-hydroxy-5-carboxylate. Hydroxyproline + Quinone <=> L-1-Pyrroline-3-hydroxy-5-carboxylate + Hydroquinone (R03295, EC 1.5.5.3). Catalysed by hydroxyproline dehydrogenase: prodh2 (134002938).
* L-1-Pyrroline-3-hydroxy-5-carboxylate => Hydroxyproline. Hydroxyproline + NAD+ <=> L-1-Pyrroline-3-hydroxy-5-carboxylate + NADH + H+ (R03291, EC 1.5.1.2). Catalysed by pyrroline-5-carboxylate reductase: pycr3, pycr1b, pycr1a.
* L-1-Pyrroline-3-hydroxy-5-carboxylate => Hydroxyproline. Hydroxyproline + NADP+ <=> L-1-Pyrroline-3-hydroxy-5-carboxylate + NADPH + H+ (R03293, EC 1.5.1.2). Catalysed by pyrroline-5-carboxylate reductase: pycr3, pycr1b, pycr1a.
* L-4-Hydroxyglutamate semialdehyde => L-erythro-4-Hydroxyglutamate. L-erythro-4-Hydroxyglutamate + NADH + H+ <=> L-4-Hydroxyglutamate semialdehyde + NAD+ + H2O (R05051, EC 1.2.1.88). Catalysed by 1-pyrroline-5-carboxylate dehydrogenase: aldh4a1.
* L-erythro-4-Hydroxyglutamate => (4R)-4-Hydroxy-2-oxoglutarate. L-erythro-4-Hydroxyglutamate + 2-Oxoglutarate <=> (4R)-4-Hydroxy-2-oxoglutarate + L-Glutamate (R05052, EC 2.6.1.1). Catalysed by aspartate aminotransferase, cytoplasmic: 133976830, got1l1 (133978849), got1 (133991730); aspartate aminotransferase, mitochondrial: got2b (133983192).
* (4R)-4-Hydroxy-2-oxoglutarate => Glyoxylate + Pyruvate. (4R)-4-Hydroxy-2-oxoglutarate <=> Pyruvate + Glyoxylate (R00471, EC 4.1.3.16). Catalysed by 4-hydroxy-2-oxoglutarate aldolase: hoga1 (133998075).
* L-1-Pyrroline-3-hydroxy-5-carboxylate => L-erythro-4-Hydroxyglutamate. L-1-Pyrroline-3-hydroxy-5-carboxylate + NAD+ + 2 H2O <=> L-erythro-4-Hydroxyglutamate + NADH + H+ (R04444, EC 1.2.1.88). Catalysed by 1-pyrroline-5-carboxylate dehydrogenase: aldh4a1.
* L-1-Pyrroline-3-hydroxy-5-carboxylate => L-erythro-4-Hydroxyglutamate. L-1-Pyrroline-3-hydroxy-5-carboxylate + NADP+ + 2 H2O <=> L-erythro-4-Hydroxyglutamate + NADPH + H+ (R04445, EC 1.2.1.88). Catalysed by 1-pyrroline-5-carboxylate dehydrogenase: aldh4a1.
* D-Proline => 1-Pyrroline-2-carboxylate. D-Proline + Oxygen <=> 1-Pyrroline-2-carboxylate + Hydrogen peroxide (R02894, EC 1.4.3.3). Catalysed by D-amino-acid oxidase: 133979515.
* Peptide => L-Proline. Peptide + H2O <=> L-Proline + Peptide (R00135, EC 3.4.11.5). Catalysed by cytosol aminopeptidase: lap3 (133991560).
* trans-3-Hydroxy-L-proline => 1-Pyrroline-2-carboxylate. trans-3-Hydroxy-L-proline <=> 1-Pyrroline-2-carboxylate + H2O (R04374, EC 4.2.1.77). Catalysed by trans-L-3-hydroxyproline dehydratase: 133997743.

Modules complete in this genome:
* Polyamine biosynthesis, arginine => ornithine => putrescine (M00134)
* GABA biosynthesis, eukaryotes, putrescine => GABA (M00135)
* Creatine pathway (M00047)
* Proline biosynthesis, glutamate => proline (M00015)
* Proline degradation, proline => glutamate (M00970)
* Proline metabolism (M00972)
